# Arginine biosynthesis - Candidatus Walczuchella monophlebidarum
KEGG pathway elv00220
Organism: Candidatus Walczuchella monophlebidarum (Prokaryotes > Bacteria > Bacteroidota > Walczuchella)
Projected from a reference pathway through KEGG orthologs, so not all of it need apply to this organism.
Only part of this genome's gene assignments is listed here.
Class: Metabolism > Amino acid metabolism

Arginine biosynthesis, ornithine => arginine (module M00844, partly present)
Step 1: Carbamoyl phosphate + L-Ornithine => L-Citrulline. Reaction R01398.
Step 2: L-Citrulline + L-Aspartate => N-(L-Arginino)succinate. ATP + L-Citrulline + L-Aspartate <=> AMP + Diphosphate + N-(L-Arginino)succinate (R01954, EC 6.3.4.5). Catalysed by argininosuccinate synthase: argGA (FNIIJ_110).
Step 3: N-(L-Arginino)succinate => L-Arginine + Fumarate. N-(L-Arginino)succinate <=> Fumarate + L-Arginine (R01086, EC 4.3.2.1). Catalysed by argininosuccinate lyase: argH (FNIIJ_149).

Further reactions
- N-Acetyl-L-glutamate => N-Acetyl-L-glutamate 5-phosphate. ATP + N-Acetyl-L-glutamate <=> ADP + N-Acetyl-L-glutamate 5-phosphate (R02649, EC 2.7.2.8). Catalysed by acetylglutamate kinase: argB (FNIIJ_116).
- N-Acetyl-L-glutamate 5-phosphate => N-Acetyl-L-glutamate 5-semialdehyde. N-Acetyl-L-glutamate 5-semialdehyde + Orthophosphate + NADP+ <=> N-Acetyl-L-glutamate 5-phosphate + NADPH + H+ (R03443, EC 1.2.1.38). Catalysed by N-acetyl-gamma-glutamyl-phosphate reductase: argC (FNIIJ_111).
- L-Glutamine => Carbamoyl phosphate. 2 ATP + L-Glutamine + HCO3- + H2O <=> 2 ADP + Orthophosphate + L-Glutamate + Carbamoyl phosphate (R00575, EC 6.3.5.5). Catalysed by carbamoyl-phosphate synthase small subunit: carA (FNIIJ_113).
- L-Glutamine => Ammonia. L-Glutamine + H2O <=> L-Glutamate + Ammonia (R00256, EC 6.3.5.5). Catalysed by carbamoyl-phosphate synthase small subunit: carA.
